Organism: Zoysia japonica ssp. nagirizaki
Source: MapMan bin assignment (PLAZA 5.0)

Genes assigned to this bin (1):
- Zjn_sc00002.1.g03350.1.am.mk

MapMan bin: Photosynthesis > photophosphorylation > chlororespiration > NADH dehydrogenase-like (NDH) complex > assembly and maintenance > assembly factor (CRR42)
Identifier: 1.1.8.1.6.9
Parent bin: Photosynthesis > photophosphorylation > chlororespiration > NADH dehydrogenase-like (NDH) complex > assembly and maintenance
